Organism: Physcomitrium patens
Source: MapMan bin assignment (MapMan store resource 542)

Genes assigned to this bin (1):
- pp3c6_19970v3.1

MapMan bin: Protein modification > phosphorylation > TKL protein kinase superfamily > protein kinase (Crinkly-like)
Identifier: 18.4.1.26
Parent bin: Protein modification > phosphorylation > TKL protein kinase superfamily
